FMN biosynthesis in Colwellia ponticola

Class: Cofactor biosynthesis. Proteins placed by automatic annotation (unreviewed entries).

Sub-pathway: FMN from riboflavin (ATP route)
Step 1 of 1: riboflavin kinase (EC 2.7.1.26); FAD synthase (EC 2.7.7.2). Genes: ribF (FCS21_06410, A0A8H2JP08)
  riboflavin + ATP = FMN + ADP + H(+) [RHEA:14357]
  FMN + ATP + H(+) = FAD + diphosphate [RHEA:17237]
